Purine nucleoside salvage in Glossina morsitans morsitans

Class: Purine metabolism. Proteins placed by automatic annotation (unreviewed entries).

Member: purine-nucleoside phosphorylase (EC 2.4.2.1). Genes: D3TLL2
  guanosine + phosphate = alpha-D-ribose 1-phosphate + guanine [RHEA:13233]
  inosine + phosphate = alpha-D-ribose 1-phosphate + hypoxanthine [RHEA:27646]
  2'-deoxyguanosine + phosphate = 2-deoxy-alpha-D-ribose 1-phosphate + guanine [RHEA:27738]
  2'-deoxyinosine + phosphate = 2-deoxy-alpha-D-ribose 1-phosphate + hypoxanthine [RHEA:27750]
Other members. Genes: GMOY012026 (A0A1D6UNQ6)
